EMBL GEMs Citreicella thiooxidans DSM 10146: 4 hydroxyphenylacetate catabolism
Organism: Citreicella thiooxidans DSM 10146
8 reactions and 8 genes.
The model file names no subsystems; reactions are grouped by the subsystem or pathway that their identifiers have in BiGG, VMH, KEGG or MetaCyc, so a group may be only a fragment of its pathway.

1. 4 hydroxyphenylacetate 3 monooxygenase FADH2 (4HOXPACMOF), EC 1.14.14.9
   Flavin adenine dinucleotide reduced + O2 + 4-Hydroxyphenylacetate → Flavin adenine dinucleotide oxidized + H2O + 3-4-Dihydroxyphenylacetate  (cytosol)
   Genes: thiD [WP_089960851_1]

2. 3 4 dihydroxyphenylacetate 2 3 dioxygenase (DHPDO), EC 1.13.11.15
   O2 + 3-4-Dihydroxyphenylacetate → H+ + 2-Hydroxy-5-carboxymethylmuconate-Semialdehyde  (cytosol)

3. 4 carboxy 2 hydroxymuconate 6 semialdehyde dehydrogenase (CMCMSAD), EC 1.2.1.60
   H2O + Nicotinamide adenine dinucleotide + 2-Hydroxy-5-carboxymethylmuconate-Semialdehyde → 2 H+ + Nicotinamide adenine dinucleotide - reduced + 5-Carboxymethyl-2-hydroxymuconate  (cytosol)
   Genes: hpaE [WP_089959727_1]

4. 5 carboxymethyl 2 hydroxymuconate delta isomerase (CMHMI), EC 5.3.3.10
   5-Carboxymethyl-2-hydroxymuconate → 5-Carboxy-2-oxohept-3-enedioate  (cytosol)
   Genes: BLQ77_RS12895 [WP_089959725_1]

5. 5 carboxy 2 oxohept 3 enedioate decarboxylation (OPTCCL)
   H+ + 5-Carboxy-2-oxohept-3-enedioate → CO2 + 2-Hydroxyhepta-2-4-dienedioate  (cytosol)
   Genes: BLQ77_RS22180 [WP_089962931_1]

6. 2hh24dd hydratase (2HH24DDH)
   H2O + 2-Hydroxyhepta-2-4-dienedioate → 4-Hydroxy-2-ketopimelate  (cytosol)
   Genes: hpaH [WP_089959734_1] or BLQ77_RS15350 [WP_089960758_1]

7. 4h2kpi Lyase (4H2KPILY), EC 4.1.2.52
   4-Hydroxy-2-ketopimelate → Pyruvate + Succinic semialdehyde  (cytosol)
   Genes: BLQ77_RS12920 [WP_089959735_1] or BLQ77_RS15355 [WP_089960761_1]

8. 4 hydroxyphenylacetate 3 monooxygenase nadh (HPA3MO), EC 1.14.14.9
   H+ + Nicotinamide adenine dinucleotide - reduced + O2 + 4-Hydroxyphenylacetate → H2O + Nicotinamide adenine dinucleotide + 3-4-Dihydroxyphenylacetate  (cytosol)
   Genes: thiD [WP_089960851_1]

Genes: hpaH, BLQ77_RS15350, BLQ77_RS12920, BLQ77_RS15355, thiD, hpaE, BLQ77_RS12895, BLQ77_RS22180